Organism: Martinezella jaguaris. Proteins placed by automatic annotation (unreviewed entries).

Sub-pathway: (R)-lactate from methylglyoxal
Step 2 of 2: hydroxyacylglutathione hydrolase (EC 3.1.2.6). Genes: gloB (CCGE525_19385, A0A387FY12)
  an S-(2-hydroxyacyl)glutathione + H2O = a 2-hydroxy carboxylate + glutathione + H(+) [RHEA:21864]

Pathway: methylglyoxal degradation (secondary metabolite metabolism) in Martinezella jaguaris.
